Phosphonate and phosphinate metabolism - Serratia proteamaculans
KEGG pathway spe00440
Organism: Serratia proteamaculans (Prokaryotes > Bacteria > Enterobacteria > Serratia)
The steps and any description are KEGG's general ones. This genome's genes are matched to them by orthology.
Class: Metabolism > Metabolism of other amino acids

Natural products containing carbon-phosphorous bonds, so-called C-P compounds, are derivatives of phosphonate and phosphinate with substitution of alkyl group for hydrogen of phosphorus-hydrogen bonds. C-P compounds have been found in many organisms, but only protists and bacteria, mostly Actinobacteria, have biosynthetic capacity. A common reaction in the biosynthetic pathway is C-P bond forming reaction from phosphoenolpyruvate (PEP) to phosphonopyruvate (PnPy) catalyzed by PEP phosphomutase. 2-Aminoethylphosphonate (AEP) is the most abundant C-P compound in the natural world. AEP derivatives include phosphonoprotein, phosphonoglycan, and phosphonolipid. Other known C-P compounds are bioactive substances used in medicine (antibiotics) and agriculture (herbicide) such as fosfomycin, FR-33289, rhizocticin, and bialaphos.

## Reactions
Methylphosphonate => alpha-D-Ribose 1-methylphosphonate 5-triphosphate. ATP + Methylphosphonate <=> alpha-D-Ribose 1-methylphosphonate 5-triphosphate + Adenine (R10185, EC 2.7.8.37). Catalysed by alpha-D-ribose 1-methylphosphonate 5-triphosphate synthase subunit PhnL: Spro_0516; alpha-D-ribose 1-methylphosphonate 5-triphosphate synthase subunit PhnI: Spro_0519; alpha-D-ribose 1-methylphosphonate 5-triphosphate synthase subunit PhnH: Spro_0520; alpha-D-ribose 1-methylphosphonate 5-triphosphate synthase subunit PhnG: Spro_0521.
alpha-D-Ribose 1-methylphosphonate 5-triphosphate => alpha-D-Ribose 1-methylphosphonate 5-phosphate. alpha-D-Ribose 1-methylphosphonate 5-triphosphate + H2O <=> alpha-D-Ribose 1-methylphosphonate 5-phosphate + Diphosphate (R10186, EC 3.6.1.63). Catalysed by alpha-D-ribose 1-methylphosphonate 5-triphosphate diphosphatase: Spro_0515.
alpha-D-Ribose 1-methylphosphonate 5-phosphate => Methane + alpha-D-Ribose 1,2-cyclic phosphate 5-phosphate. alpha-D-Ribose 1-methylphosphonate 5-phosphate + S-Adenosyl-L-methionine + Reduced acceptor <=> alpha-D-Ribose 1,2-cyclic phosphate 5-phosphate + Methane + L-Methionine + 5'-Deoxyadenosine + Acceptor (R10204, EC 4.7.1.1). Catalysed by alpha-D-ribose 1-methylphosphonate 5-phosphate C-P lyase: Spro_0518.
alpha-D-Ribose 1,2-cyclic phosphate 5-phosphate => D-Ribose 1,5-bisphosphate. alpha-D-Ribose 1,2-cyclic phosphate 5-phosphate + H2O <=> D-Ribose 1,5-bisphosphate (R10205, EC 3.1.4.55). Catalysed by phosphoribosyl 1,2-cyclic phosphate phosphodiesterase: Spro_0512.

## Compounds on the reference map, across all species
Pyruvate; Acetate; Glycine; Formate; Phosphoenolpyruvate; Acetaldehyde; D-Ribose 5-phosphate; D-Ribose 1,5-bisphosphate; Methane; 3-Phosphonopyruvate; Phosphonoacetaldehyde; 2-Aminoethylphosphonate; L-Phosphinothricin; 2-Amino-3-phosphonopropanoate; CMP-2-aminoethylphosphonate; CMP-N-trimethyl-2-aminoethylphosphonate; Diacylglyceryl-2-aminoethylphosphonate; Diacylglyceryl-N-trimethyl-2-aminoethylphosphonate; Lipophosphonoglycan; (2-Amino-1-hydroxyethyl)phosphonate; N-Monomethyl-2-aminoethylphosphonate; N-Dimethyl-2-aminoethylphosphonate; Ceramide 2-aminoethylphosphonate; Phosphonoacetate; Ciliatocholate; 1-Carboxyvinyl carboxyphosphonate; 3-(Hydrohydroxyphosphoryl)pyruvate; 2-Hydroxyethylphosphonate; Hydroxymethylphosphonate; Phosphonoformate; Bialaphos; N-Trimethyl-2-aminoethylphosphonate; Rhizocticin B; 2-Oxo-4-phosphonobutanoate; FR 900098; Formylphosphonate; Rhizocticin A; Phosphonoformyl-CMP; 2-Phosphinomethylmalate; Deamino-alpha-keto-demethylphosphinothricin; N-Acetyldemethylphosphinothricin; N-Acetyldemethylphosphinothricin tripeptide; N-Acetylbialaphos; N-Acetylphosphinothricin; Rhizocticin C; Rhizocticin D; Demethylphosphinothricin; Methylphosphonate; alpha-D-Ribose 1-methylphosphonate 5-triphosphate; alpha-D-Ribose 1-methylphosphonate 5-phosphate; alpha-D-Ribose 1,2-cyclic phosphate 5-phosphate; D-Ribose 2,5-bisphosphate; 3-Phosphinomethylmalate; 2-Acetamidoethylphosphonate; N-Ethylacetamide; (R)-2-(Phosphonomethyl)malate; (1R)-(2-Amino-1-hydroxyethyl)phosphonate

## Related pathways
Glycolysis / Gluconeogenesis; Pentose phosphate pathway; Glycine, serine and threonine metabolism
